Organism: Prunus avium
Source: SweetcherryCyc enzyme list, placed on PMN pathways by enzyme name (computationally predicted pathway/genome database)

Reactions in order:
1. an acyl-CoA + sn-glycerol 3-phosphate => a 2-lysophosphatidate + coenzyme A (EC 2.3.1.15)
   enzyme: acyl-CoA:sn-glycerol-3-phosphate 1-O-acyltransferase, encoded by PAV_SC0001687.1_G190.1.MK, PAV_SC0000299.1_G420.1.MK, PAV_SC0000377.1_G330.1.MK, PAV_SC0000428.1_G420.1.MK, PAV_SC0000491.1_G410.1.MK, PAV_SC0000496.1_G290.1.BR, PAV_SC0002584.1_G330.1.MK, PAV_SC0000554.1_G520.1.MK, PAV_SC0000600.1_G300.1.MK, PAV_SC0000030.1_G720.1.MK
2. an acyl-CoA + a 2-lysophosphatidate => a phosphatidate + coenzyme A (EC 2.3.1.51)
   enzyme: acyl-CoA:1-acyl-sn-glycerol-3-phosphate 2-O-acyltransferase, encoded by PAV_SC0000052.1_G340.1.MK, PAV_SC0000052.1_G350.1.MK, PAV_SC0000890.1_G1540.1.MK, PAV_SC0001497.1_G130.1.MK, PAV_SC0002207.1_G220.1.MK, PAV_SC0002208.1_G040.1.MK
3. H2O + a phosphatidate => phosphate + a 1,2-diacyl-sn-glycerol (EC 3.1.3.4)
   enzyme: phosphatidate phosphatase, encoded by PAV_SC0000852.1_G1100.1.MK, PAV_SC0000099.1_G500.1.MK, PAV_SC0000103.1_G030.1.MK, PAV_SC0001125.1_G030.1.MK, PAV_SC0001181.1_G140.1.MK, PAV_SC0000203.1_G030.1.MK, PAV_SC0002197.1_G070.1.MK, PAV_CO4066043.1_G010.1.MK
   follows step 4
4. CTP + a 1,2-diacyl-sn-glycerol => CDP + a phosphatidate + H+ (EC 2.7.1.174)
   no enzyme is linked to this step in the database
5. 2 1,2-diacyl-sn-glycerol <=> a triacyl-sn-glycerol + a 2-acylglycerol (EC 2.3.1)
   no enzyme is linked to this step in the database
   follows step 3
6. a phosphatidylcholine + a 1,2-diacyl-sn-glycerol => a triacyl-sn-glycerol + a 2-lysophosphatidylcholine (EC 2.3.1.158)
   enzyme: Phospholipid:diacylglycerol acyltransferase, encoded by PAV_SC0000129.1_G550.1.MK, PAV_SC0000467.1_G340.1.MK, PAV_SC0000583.1_G1310.1.MK
   follows step 3
7. a 1,2-diacyl-sn-glycerol + an acyl-CoA => a triacyl-sn-glycerol + coenzyme A (EC 2.3.1.20)
   enzyme: acyl-CoA:diacylglycerol acyltransferase, encoded by PAV_SC0000700.1_G1340.1.MK, PAV_SC0000065.1_G430.1.MK, PAV_SC0000830.1_G430.1.MK, PAV_SC0000830.1_G440.1.MK, PAV_SC0000094.1_G1170.1.BR, PAV_SC0000113.1_G660.1.MK, PAV_SC0000113.1_G670.1.MK, PAV_SC0001080.1_G520.1.MK, PAV_SC0001126.1_G360.1.MK, PAV_SC0001126.1_G370.1.MK, PAV_SC0001126.1_G390.1.MK, PAV_SC0001126.1_G400.1.MK, PAV_SC0001335.1_G220.1.MK, PAV_SC0001335.1_G230.1.MK, PAV_SC0001411.1_G080.1.MK, PAV_SC0000363.1_G280.1.MK, PAV_SC0000591.1_G450.1.MK, PAV_SC0000036.1_G130.1.MK, PAV_SC0000036.1_G180.1.MK
   follows step 3

Genes (46): GPAT6, PAV_SC0000299.1_G420.1.MK, GPAT9, GPAT1, GPAT3, PAV_SC0000496.1_G290.1.BR, PAV_SC0002584.1_G330.1.MK, PAV_SC0000554.1_G520.1.MK, PAV_SC0000600.1_G300.1.MK, PAV_SC0000030.1_G720.1.MK, PAV_SC0000052.1_G340.1.MK, PAV_SC0000052.1_G350.1.MK, PAV_SC0000890.1_G1540.1.MK, LPAT5, LPAT2, PAV_SC0002208.1_G040.1.MK, PAV_SC0000852.1_G1100.1.MK, LPPEPSILON2, PAV_SC0000103.1_G030.1.MK, LPPBETA, PAV_SC0001181.1_G140.1.MK, LPPGAMMA, PAH1, PAV_CO4066043.1_G010.1.MK, PDAT, PAV_SC0000467.1_G340.1.MK, PSAT1, PAV_SC0000700.1_G1340.1.MK, PAV_SC0000065.1_G430.1.MK, PAV_SC0000830.1_G430.1.MK, PAV_SC0000830.1_G440.1.MK, PAV_SC0000094.1_G1170.1.BR, PAV_SC0000113.1_G660.1.MK, PAV_SC0000113.1_G670.1.MK, PAV_SC0001080.1_G520.1.MK, PAV_SC0001126.1_G360.1.MK, PAV_SC0001126.1_G370.1.MK, PAV_SC0001126.1_G390.1.MK, PAV_SC0001126.1_G400.1.MK, PAV_SC0001335.1_G220.1.MK, PAV_SC0001335.1_G230.1.MK, PAV_SC0001411.1_G080.1.MK, PAV_SC0000363.1_G280.1.MK, PAV_SC0000591.1_G450.1.MK, PAV_SC0000036.1_G130.1.MK, PAV_SC0000036.1_G180.1.MK

Pathway name: diacylglycerol and triacylglycerol biosynthesis

Identifier: TRIGLSYN-PWY
Synonyms: triglyceride biosynthesis; Kennedy pathway; TAG biosynthesis
Pathway class: Fatty Acid and Lipid Biosynthesis
Linked pathways: a triacyl-sn-glycerol -> triacylglycerol degradation
Evidence in the reference record: experimental
References: PMID 22910056, 16135509, 2542283, 19150427

Summary (from the reference record of this pathway):
Triacylglycerol (TAG) is the major lipid reserve in plants and animals. The assembly of TAG occurs in the endoplasmic reticulum (ER). Four consecutive reactions are catalyzed by ER membrane bound enzymes. The two intermediates, phosphatidate and 1,2-diacylglycerol, are also substrates for the synthesis of membrane lipids glycosylglycerides and phosphoglycerides. Thus, the last step in the pathway, catalyzed by diacylglycerol acyltransferase, is the only dedicated step in triacylglycerol synthesis. The traditional Kennedy pathway does not include the reaction (EC 2.3.1.158, phospholipid:diacylglycerol acyltransferase, PDAT) where phospholipid is utilized as the acyl donor in TAG formation. The role of the PDAT route in TAG biosynthesis was clearly shown in yeast[PMID 10829075]. PDAT activity in plants was demonstrated in a few oil seed plants including caster bean[PMID 10829075]. The caster bean seeds have a high content of ricinoleat in the seed oil. Ricinoleat and other unusual fatty acids are modified from acyl groups linked to phospholipids, and transferred to TAG afterwards. PDAT was proposed playing an important role in the last step. However, the contribution of PDAT to TAG biosynthesis in other plants is not clear. Overexpressing or knockout of the Arabidopsis PDAT had no effect on TAG biosynthesis[PMID 15247387, 15907694]. The constitution of different species of saturated and unsaturated fatty acids at the sn-1, sn-2, and sn-3 positions of the glycerol backbone varies among different plants, and is determined by substrate specificities of the three acyltransferases involved in this pathway. The composition of distinct fatty acids in TAG determines the quality and property of lipids of different plants, and also contributes to cold temperature sensitivity of different plants.
